# Protein biosynthesis > translation initiation > Pre-Initiation Complex (PIC) module > eIF3 mRNA-to-PIC binding complex > component eIF3e

Organism: Beta vulgaris
Source: MapMan bin assignment (PLAZA 5.0)

Genes assigned to this bin (1):
- EL10Ac3g07146

Identifier: 17.4.1.3.5
Parent bin: Protein biosynthesis > translation initiation > Pre-Initiation Complex (PIC) module > eIF3 mRNA-to-PIC binding complex
